# Tyrosine metabolism - Shouchella clausii
KEGG pathway bcl00350
Organism: Shouchella clausii (Prokaryotes > Bacteria > Bacilli > Shouchella)
Genes are placed on KEGG's reference pathway by orthology. The organism may not use every step.
Class: Metabolism > Amino acid metabolism

[Reactions]
- L-Tyrosine <=> 3-(4-Hydroxyphenyl)pyruvate. L-Tyrosine + 2-Oxoglutarate <=> 3-(4-Hydroxyphenyl)pyruvate + L-Glutamate (R00734, EC 2.6.1.9). Catalysed by histidinol-phosphate aminotransferase: hisC (ABC1901).
- 4-Hydroxyphenylacetate => 3,4-Dihydroxyphenylacetate. 4-Hydroxyphenylacetate + Oxygen + NADH + H+ <=> 3,4-Dihydroxyphenylacetate + NAD+ + H2O (R02698, EC 1.14.14.9). Catalysed by 4-hydroxyphenylacetate 3-monooxygenase: ABC0890.
- Succinate semialdehyde => Succinate. Succinate semialdehyde + NAD+ + H2O <=> Succinate + NADH + H+ (R00713, EC 1.2.1.16). Catalysed by succinate-semialdehyde dehydrogenase / glutarate-semialdehyde dehydrogenase: ABC0331, gabD (ABC1452).
- Succinate semialdehyde => Succinate. Succinate semialdehyde + NADP+ + H2O <=> Succinate + NADPH + H+ (R00714, EC 1.2.1.16, 1.2.1.79). Catalysed by succinate-semialdehyde dehydrogenase / glutarate-semialdehyde dehydrogenase: ABC0331, gabD.
- 3-Hydroxyphenylacetate => 3,4-Dihydroxyphenylacetate. 3-Hydroxyphenylacetate + Oxygen + NADH + H+ <=> 3,4-Dihydroxyphenylacetate + NAD+ + H2O (R03299, EC 1.14.14.9). Catalysed by 4-hydroxyphenylacetate 3-monooxygenase: ABC0890.
- 3,4-Dihydroxyphenylethyleneglycol <=> 3,4-Dihydroxymandelaldehyde. 3,4-Dihydroxyphenylethyleneglycol + NAD+ <=> 3,4-Dihydroxymandelaldehyde + NADH + H+ (R04880, EC 1.1.1.1). Catalysed by S-(hydroxymethyl)glutathione dehydrogenase / alcohol dehydrogenase: ABC3413, adhB (ABC3428); alcohol dehydrogenase, propanol-preferring: adhA (ABC0046).

[Compounds on the reference map, across all species]
Pyruvate; Succinate; L-Tyrosine; Fumarate; Phenol; Acetoacetate; Succinate semialdehyde; 3,4-Dihydroxy-L-phenylalanine; Tyramine; Hydroquinone; Homogentisate; L-Noradrenaline; 2,5-Dihydroxybenzoate; 4-Hydroxyphenylacetate; L-Adrenaline; 4-Coumarate; Dopaquinone; 4-Maleylacetoacetate; 3,5-Diiodo-L-tyrosine; 4-Fumarylacetoacetate; 3,4-Dihydroxyphenylacetate; 3-(4-Hydroxyphenyl)pyruvate; Maleic acid; L-Dopachrome; Thyroxine; Rosmarinate; Maleylpyruvate; N-Methyltyramine; Triiodothyronine; 3-Fumarylpyruvate; 3-Iodo-L-tyrosine; 2-Oxohept-3-enedioate; 4-Chlorophenylacetate; Dopamine; 4-Hydroxyphenylacetaldehyde; (R)-3-(4-Hydroxyphenyl)lactate; 3,4-Dihydroxyphenylacetaldehyde; 3-(3,4-Dihydroxyphenyl)pyruvate; 5-Carboxy-2-oxohept-3-enedioate; 5,6-Dihydroxyindole-2-carboxylate; 5-Carboxymethyl-2-hydroxymuconate; 3-Amino-3-(4-hydroxyphenyl)propanoate; 2-Hydroxy-5-carboxymethylmuconate semialdehyde; 4-(L-Alanin-3-yl)-2-hydroxy-cis,cis-muconate 6-semialdehyde; 5-(L-Alanin-3-yl)-2-hydroxy-cis,cis-muconate 6-semialdehyde; 4-Hydroxyphenylacetyl-CoA; 2-Hydroxy-3-(4-hydroxyphenyl)propenoate; 3,4-Dihydroxyphenylethyleneglycol; 3,4-Dihydroxymandelaldehyde; 5,6-Dihydroxyindole; Indole-5,6-quinone; 3,4-Dihydroxymandelate; 3-Methoxy-4-hydroxyphenylacetaldehyde; Homovanillate; 3-Methoxy-4-hydroxyphenylglycolaldehyde; 3-Methoxy-4-hydroxymandelate; Gentisate aldehyde; 3-Methoxytyramine; L-Metanephrine; L-Normetanephrine; 3-Hydroxyphenylacetate; 3-Methoxy-4-hydroxyphenylethyleneglycol; 4-Hydroxyphenylacetylglutamic acid; p-Hydroxyphenylacetylglycine; 2-Hydroxyhepta-2,4-dienedioate; 2-Carboxy-2,3-dihydro-5,6-dihydroxyindole; 4-Hydroxyphenylethanol; Salidroside; Stizolobate; Stizolobinate; Hordenine; 2,4-Dihydroxyhept-2-enedioate; 3,4-Dihydroxyphenylpropanoate; Cysteinyldopa; Phaeomelanin; Eumelanin; 5,6-Indolequinone-2-carboxylic acid; (R)-3-(3,4-Dihydroxyphenyl)lactate

[Related pathways]
- Citrate cycle (TCA cycle); Phenylalanine metabolism; Phenylalanine, tyrosine and tryptophan biosynthesis; Pyruvate metabolism; Butanoate metabolism
